Lipoate biosynthesis in Paramuribaculum intestinale DSM 100764

Genome GCF_030759015.1 (Bacteroidota); 1 of 3 orthologous groups present.

- LplA, Lipoate-protein ligase A (COG0095; EC 6.3.1.20): NF347_RS11380 (WP_107034944.1, 332 aa)
  L-lysyl-[lipoyl-carrier protein] + (R)-lipoate + ATP = N(6)-[(R)-lipoyl]-L-lysyl-[lipoyl-carrier protein] + AMP + diphosphate + H(+)
Not found in this genome: LipA (COG0320), LipB (COG0321)
